Glycogen metabolism in Rotaria magnacalcarata

Class: Glycan biosynthesis. Proteins placed by automatic annotation (unreviewed entries).

Other members. Genes: OVN521_LOCUS29652 (A0A815Z4K3), OVN521_LOCUS4300 (A0A816KTC4), OVN521_LOCUS4513 (A0A819C5A2), OVN521_LOCUS17834 (A0A819RIW6)
